L-leucine biosynthesis in Dyadobacter psychrophilus

Class: Amino-acid biosynthesis. Proteins placed by automatic annotation (unreviewed entries).

Sub-pathway: L-leucine from 3-methyl-2-oxobutanoate
Step 2 of 4: 3-isopropylmalate dehydratase (EC 4.2.1.33). Genes: leuC (SAMN05660293_04340, A0A1T5GRL1), SAMN05660293_04339 (A0A1T5GRR5)
  (2R,3S)-3-isopropylmalate = (2S)-2-isopropylmalate [RHEA:32287]
Step 3 of 4: 3-isopropylmalate dehydrogenase (EC 1.1.1.85). Genes: leuB (SAMN05660293_04335, A0A1T5GRH9)
  (2R,3S)-3-isopropylmalate + NAD(+) = 4-methyl-2-oxopentanoate + CO2 + NADH [RHEA:32271]
Step 4 of 4: branched-chain-amino-acid transaminase (EC 2.6.1.42). Genes: SAMN05660293_05181 (A0A1T5HAP9)
  L-valine + 2-oxoglutarate = 3-methyl-2-oxobutanoate + L-glutamate [RHEA:24813]
  L-leucine + 2-oxoglutarate = 4-methyl-2-oxopentanoate + L-glutamate [RHEA:18321]
  L-isoleucine + 2-oxoglutarate = (S)-3-methyl-2-oxopentanoate + L-glutamate [RHEA:24801]
